Protein lipoylation via endogenous pathway in Neomonachus schauinslandi

Class: Protein modification. Proteins placed by automatic annotation (unreviewed entries).

Sub-pathway: protein N(6)-(lipoyl)lysine from octanoyl-[acyl-carrier-protein]
Step 1 of 2: lipoyl(octanoyl) transferase (EC 2.3.1.181). Genes: LIPT2 (A0A2Y9I906)
  octanoyl-[ACP] + L-lysyl-[protein] = N(6)-octanoyl-L-lysyl-[protein] + holo-[ACP] + H(+) [RHEA:17665]
Step 2 of 2: lipoyl synthase (EC 2.8.1.8). Genes: LIAS (A0A2Y9HZY0)
  [[Fe-S] cluster scaffold protein carrying a second [4Fe-4S](2+) cluster] + N(6)-octanoyl-L-lysyl-[protein] + 2 oxidized [2Fe-2S]-[ferredoxin] + 2 S-adenosyl-L-methionine + 4 H(+) = [[Fe-S] cluster scaffold protein] + N(6)-[(R)-dihydrolipoyl]-L-lysyl-[protein] + 4 Fe(3+) + 2 hydrogen sulfide + 2 5'-deoxyadenosine + 2 L-methionine + 2 reduced [2Fe-2S]-[ferredoxin] [RHEA:16585]
